EMBL GEMs Nocardia terpenica IFM 0406: Glycerophospholipid metabolism
Organism: Nocardia terpenica IFM 0406
78 reactions and 24 genes.
The model file names no subsystems; reactions are grouped by the subsystem or pathway that their identifiers have in BiGG, VMH, KEGG or MetaCyc, so a group may be only a fragment of its pathway.

- 2-Acyl-sn-glycero-3-phosphoethanolamine (n-C12:0) + ATP + Dodecanoate (n-C12:0) => AMP + Phosphatidylethanolamine (didodecanoyl, n-C12:0) + Diphosphate in the cytosol. 2-acyl-glycerophospho-ethanolamine acyltransferase (n-C12:0), encoded by WP_067576976.1.
- 2-Acyl-sn-glycero-3-phosphoethanolamine (n-C14:0) + ATP + Tetradecanoate (n-C14:0) => AMP + Phosphatidylethanolamine (ditetradecanoyl, n-C14:0) + Diphosphate in the cytosol. 2-acyl-glycerophospho-ethanolamine acyltransferase (n-C14:0), encoded by WP_067576976.1.
- 2-Acyl-sn-glycero-3-phosphoethanolamine (n-C16:1) + ATP + Hexadecenoate (n-C16:1) => AMP + Phosphatidylethanolamine (dihexadec-9enoyl, n-C16:1) + Diphosphate in the cytosol. 2-acyl-glycerophospho-ethanolamine acyltransferase (n-C16:1), encoded by WP_067576976.1.
- 2-Acyl-sn-glycero-3-phosphoglycerol (n-C12:0) + ATP + Dodecanoate (n-C12:0) => AMP + Phosphatidylglycerol (didodecanoyl, n-C12:0) + Diphosphate in the cytosol. 2-acyl-glycerophospho-glycerol acyltransferase (n-C12:0), encoded by WP_067576976.1.
- 2-Acyl-sn-glycero-3-phosphoglycerol (n-C14:0) + ATP + Tetradecanoate (n-C14:0) => AMP + Phosphatidylglycerol (ditetradecanoyl, n-C14:0) + Diphosphate in the cytosol. 2-acyl-glycerophospho-glycerol acyltransferase (n-C14:0), encoded by WP_067576976.1.
- 2-Acyl-sn-glycero-3-phosphoglycerol (n-C16:1) + ATP + Hexadecenoate (n-C16:1) => AMP + Phosphatidylglycerol (dihexadec-9-enoyl, n-C16:1) + Diphosphate in the cytosol. 2-acyl-glycerophospho-glycerol acyltransferase (n-C16:1), encoded by WP_067576976.1.
- H+ + Cis-octadec-11-enoyl-[acyl-carrier protein] (n-C18:1) + Phosphate => Acyl carrier protein + Octadecanoyl-phosphate (n-C18:1) in the cytosol. Acyl-(acyl carrier protein):phosphate acyltransferase (C18:1), no gene assigned.
- H2O + Octadecanoyl-phosphate (n-C18:1) => 2 H+ + Octadecenoate (n-C18:1) + Phosphate in the cytosol. Acylphosphatase (C18:1), encoded by WP_067584586.1.
- 2-Acyl-sn-glycero-3-phosphoethanolamine (n-C18:1) + ATP + Octadecenoate (n-C18:1) => AMP + Phosphatidylethanolamine (dioctadec-11-enoyl, n-C18:1) + Diphosphate in the cytosol. 2-acyl-glycerophospho-ethanolamine acyltransferase (n-C18:1), encoded by WP_067576976.1.
- 2-Acyl-sn-glycero-3-phosphoglycerol (n-C18:1) + ATP + Octadecenoate (n-C18:1) => AMP + Phosphatidylglycerol (dioctadec-11-enoyl, n-C18:1) + Diphosphate in the cytosol. 2-acyl-glycerophospho-glycerol acyltransferase (n-C18:1), encoded by WP_067576976.1.
- 1,2-Diacyl-sn-glycerol (didodecanoyl, n-C12:0) + ATP => ADP + H+ + 1,2-didodecanoyl-sn-glycerol 3-phosphate in the cytosol. Diacylglycerol kinase (n-C12:0), no gene assigned.
- CTP + H+ + 1,2-didodecanoyl-sn-glycerol 3-phosphate => CDP-1,2-didodecanoylglycerol + Diphosphate in the cytosol. CDP-diacylglycerol synthetase (n-C12:0) (EC 2.7.7.41), encoded by WP_067586521.1.
- CDP-1,2-didodecanoylglycerol + H2O => CMP + 2 H+ + 1,2-didodecanoyl-sn-glycerol 3-phosphate in the cytosol. CDP-Diacylglycerol pyrophostatase (n-C12:0) (EC 3.6.1.26), no gene assigned.
- 1,2-Diacyl-sn-glycerol (ditetradecanoyl, n-C14:0) + ATP => ADP + H+ + 1,2-ditetradecanoyl-sn-glycerol 3-phosphate in the cytosol. Diacylglycerol kinase (n-C14:0), no gene assigned.
- CTP + H+ + 1,2-ditetradecanoyl-sn-glycerol 3-phosphate => CDP-1,2-ditetradecanoylglycerol + Diphosphate in the cytosol. CDP-diacylglycerol synthetase (n-C14:0) (EC 2.7.7.41), encoded by WP_067586521.1.
- CDP-1,2-ditetradecanoylglycerol + H2O => CMP + 2 H+ + 1,2-ditetradecanoyl-sn-glycerol 3-phosphate in the cytosol. CDP-Diacylglycerol pyrophostatase (n-C14:0) (EC 3.6.1.26), no gene assigned.
- 1,2-Diacyl-sn-glycerol (dihexadec-9-enoyl, n-C16:1) + ATP => ADP + H+ + 1,2-dihexadec-9-enoyl-sn-glycerol 3-phosphate in the cytosol. Diacylglycerol kinase (n-C16:1), no gene assigned.
- CTP + H+ + 1,2-dihexadec-9-enoyl-sn-glycerol 3-phosphate => CDP-1,2-dihexadec-9-enoylglycerol + Diphosphate in the cytosol. CDP-diacylglycerol synthetase (n-C16:1) (EC 2.7.7.41), encoded by WP_067586521.1.
- CDP-1,2-dihexadec-9-enoylglycerol + H2O => CMP + 2 H+ + 1,2-dihexadec-9-enoyl-sn-glycerol 3-phosphate in the cytosol. CDP-Diacylglycerol pyrophostatase (n-C16:1) (EC 3.6.1.26), no gene assigned.
- 1,2-Diacyl-sn-glycerol (dioctadecanoyl, n-C18:0) + ATP => ADP + H+ + 1,2-dioctadecanoyl-sn-glycerol 3-phosphate in the cytosol. Diacylglycerol kinase (n-C18:0), no gene assigned.
- CTP + H+ + 1,2-dioctadecanoyl-sn-glycerol 3-phosphate => CDP-1,2-dioctadecanoylglycerol + Diphosphate in the cytosol. CDP-diacylglycerol synthetase (n-C18:0) (EC 2.7.7.41), encoded by WP_067586521.1.
- CDP-1,2-dioctadecanoylglycerol + L-Serine => CMP + H+ + Phosphatidylserine (dioctadecanoyl, n-C18:0) in the cytosol. Phosphatidylserine syntase (n-C18:0) (EC 2.7.8.8), encoded by CRH09_RS37530 [WP_067595028_1].
- H+ + Phosphatidylserine (dioctadecanoyl, n-C18:0) => CO2 + Phosphatidylethanolamine (dioctadecanoyl, n-C18:0) in the cytosol. Phosphatidylserine decarboxylase (n-C18:0) (EC 4.1.1.65), encoded by WP_067578103.1 or WP_067595025.1 or WP_082871433.1.
- 2-tetradec-7-enoyl-sn-glycerol 3-phosphate + H2O => Glycerol 3-phosphate + 2 H+ + Tetradecenoate (n-C14:1) in the cytosol. Lysophospholipase L2 (2-acylglycerophosphotidate, n-C14:1) (EC 3.1.1.5), no gene assigned.
- Glycerol 3-phosphate + Cis-tetradec-7-enoyl-[acyl-carrier protein] (n-C14:1) => 1-tetradec-7-enoyl-sn-glycerol 3-phosphate + Acyl carrier protein in the cytosol. Glycerol-3-phosphate acyltransferase (C14:1) (EC 2.3.1.15), no gene assigned.
- 1-tetradec-7-enoyl-sn-glycerol 3-phosphate + Cis-tetradec-7-enoyl-[acyl-carrier protein] (n-C14:1) => Acyl carrier protein + 1,2-ditetradec-7-enoyl-sn-glycerol 3-phosphate in the cytosol. 1-tetradec-7-enoyl-sn-glycerol 3-phosphate O-acyltransferase (n-C14:1) (EC 2.3.1.51), encoded by WP_067594540.1.
- Glycerol 3-phosphate + Palmitoyl-ACP (n-C16:0ACP) => 1-hexadecanoyl-sn-glycerol 3-phosphate + Acyl carrier protein in the cytosol. Glycerol-3-phosphate acyltransferase (C16:0) (EC 2.3.1.15), encoded by WP_082871129.1.
- 1-hexadecanoyl-sn-glycerol 3-phosphate + Palmitoyl-ACP (n-C16:0ACP) => Acyl carrier protein + 1,2-dihexadecanoyl-sn-glycerol 3-phosphate in the cytosol. 1-hexadecanoyl-sn-glycerol 3-phosphate O-acyltransferase (n-C16:0) (EC 2.3.1.51), encoded by WP_067591796.1 or WP_067594540.1 or WP_082870808.1.
- CTP + H+ + 1,2-dihexadecanoyl-sn-glycerol 3-phosphate => CDP-1,2-dihexadecanoylglycerol + Diphosphate in the cytosol. CDP-diacylglycerol synthetase (n-C16:0) (EC 2.7.7.41), encoded by WP_067586521.1 or WP_082871801.1.
- CDP-1,2-dihexadecanoylglycerol + Myo-Inositol => CMP + H+ + Phosphatidyl 1D myo inositol in the cytosol. CDPPT160, encoded by WP_067587937.1.
- CDP-1,2-dihexadecanoylglycerol + Glycerol 3-phosphate => CMP + H+ + Phosphatidylglycerophosphate (dihexadecanoyl, n-C16:0) in the cytosol. Phosphatidylglycerol synthase (n-C16:0) (EC 2.7.8.5), encoded by WP_067595965.1 or WP_082871811.1.
- CDP-1,2-dihexadecanoylglycerol + L-Serine => CMP + H+ + Phosphatidylserine (dihexadecanoyl, n-C16:0) in the cytosol. Phosphatidylserine syntase (n-C16:0) (EC 2.7.8.8), encoded by CRH09_RS37530 [WP_067595028_1].
- H+ + Phosphatidylserine (dihexadecanoyl, n-C16:0) => CO2 + Phosphatidylethanolamine (dihexadecanoyl, n-C16:0) in the cytosol. Phosphatidylserine decarboxylase (n-C16:0) (EC 4.1.1.65), encoded by WP_067578103.1 or WP_067595025.1 or WP_082871433.1.
- H2O + 1,2-dihexadecanoyl-sn-glycerol 3-phosphate => 1,2-Diacyl-sn-glycerol (dihexadecanoyl, n-C16:0) + Phosphate in the cytosol. Phosphatidate phosphatase (n-C16:0) (EC 3.1.3.4), encoded by WP_067591349.1.
- 1,2-Diacyl-sn-glycerol (dihexadecanoyl, n-C16:0) + ATP => ADP + H+ + 1,2-dihexadecanoyl-sn-glycerol 3-phosphate in the cytosol. Diacylglycerol kinase (n-C16:0) (EC 2.7.1.107), encoded by WP_082871757.1.
- Glycerol 3-phosphate + Octadecanoyl-ACP (n-C18:0ACP) => 1-octadecanoyl-sn-glycerol 3-phosphate + Acyl carrier protein in the cytosol. Glycerol-3-phosphate acyltransferase (C18:0) (EC 2.3.1.15), no gene assigned.
- 1-octadecanoyl-sn-glycerol 3-phosphate + Octadecanoyl-ACP (n-C18:0ACP) => Acyl carrier protein + 1,2-dioctadecanoyl-sn-glycerol 3-phosphate in the cytosol. 1-octadecanoyl-sn-glycerol 3-phosphate O-acyltransferase (n-C18:0) (EC 2.3.1.51), encoded by WP_067594540.1.
- Glycerol 3-phosphate + Cis-octadec-11-enoyl-[acyl-carrier protein] (n-C18:1) => 1-octadec-11-enoyl-sn-glycerol 3-phosphate + Acyl carrier protein in the cytosol. Glycerol-3-phosphate acyltransferase (C18:1) (EC 2.3.1.15), no gene assigned.
- 1-octadec-11-enoyl-sn-glycerol 3-phosphate + Cis-octadec-11-enoyl-[acyl-carrier protein] (n-C18:1) => Acyl carrier protein + 1,2-dioctadec-11-enoyl-sn-glycerol 3-phosphate in the cytosol. 1-octadec-7-enoyl-sn-glycerol 3-phosphate O-acyltransferase (n-C18:1) (EC 2.3.1.51), encoded by WP_067594540.1.
- Glycerol 3-phosphate + NAD+ <=> Dihydroxyacetone phosphate + H+ + NADH in the cytosol. Glycerol-3-phosphate dehydrogenase (NAD) (EC 1.1.1.94), encoded by WP_067578538.1 or WP_067581814.1 or WP_067583909.1.
- 2-Acyl-sn-glycero-3-phosphoethanolamine (n-C14:1) + ATP + Tetradecenoate (n-C14:1) => AMP + Phosphatidylethanolamine (ditetradec-7-enoyl, n-C14:1) + Diphosphate in the cytosol. 2-acyl-glycerophospho-ethanolamine acyltransferase (n-C14:1), encoded by WP_067576976.1.
- 2-Acyl-sn-glycero-3-phosphoglycerol (n-C14:1) + ATP + Tetradecenoate (n-C14:1) => AMP + Phosphatidylglycerol (ditetradec-7-enoyl, n-C14:1) + Diphosphate in the cytosol. 2-acyl-glycerophospho-glycerol acyltransferase (n-C14:1), encoded by WP_067576976.1.
- 2-Acyl-sn-glycero-3-phosphoethanolamine (n-C16:0) + H2O => Sn-Glycero-3-phosphoethanolamine + H+ + Hexadecanoate (n-C16:0) in the cytosol. Lysophospholipase L2 (2-acylglycerophosphoethanolamine, n-C16:0) (EC 3.1.1.5), encoded by WP_067596115.1.
- Sn-Glycero-3-phosphoethanolamine + H2O => Ethanolamine + Glycerol 3-phosphate + H+ in the cytosol. Glycerophosphodiester phosphodiesterase (Glycerophosphoethanolamine) (EC 3.1.4.46), encoded by WP_067577406.1 or WP_067579656.1 or WP_067584377.1.
- 2-Acyl-sn-glycero-3-phosphoethanolamine (n-C16:0) + ATP + Hexadecanoate (n-C16:0) => AMP + Phosphatidylethanolamine (dihexadecanoyl, n-C16:0) + Diphosphate in the cytosol. 2-acyl-glycerophospho-ethanolamine acyltransferase (n-C16:0) (EC 2.3.1.40), encoded by WP_067576976.1.
- 2-Acyl-sn-glycero-3-phosphoglycerol (n-C16:0) + ATP + Hexadecanoate (n-C16:0) => AMP + Phosphatidylglycerol (dihexadecanoyl, n-C16:0) + Diphosphate in the cytosol. 2-acyl-glycerophospho-glycerol acyltransferase (n-C16:0), encoded by WP_067576976.1.
- 2-Acyl-sn-glycero-3-phosphoethanolamine (n-C18:0) + H2O => Sn-Glycero-3-phosphoethanolamine + H+ + Octadecanoate (n-C18:0) in the cytosol. Lysophospholipase L2 (2-acylglycerophosphoethanolamine, n-C18:0) (EC 3.1.1.5), encoded by WP_067596115.1.
- 2-Acyl-sn-glycero-3-phosphoethanolamine (n-C18:0) + ATP + Octadecanoate (n-C18:0) => AMP + Phosphatidylethanolamine (dioctadecanoyl, n-C18:0) + Diphosphate in the cytosol. 2-acyl-glycerophospho-ethanolamine acyltransferase (n-C18:0) (EC 2.3.1.40), encoded by WP_067576976.1.
- 2-Acyl-sn-glycero-3-phosphoglycerol (n-C18:0) + ATP + Octadecanoate (n-C18:0) => AMP + Phosphatidylglycerol (dioctadecanoyl, n-C18:0) + Diphosphate in the cytosol. 2-acyl-glycerophospho-glycerol acyltransferase (n-C18:0), encoded by WP_067576976.1.
- 2-Acyl-sn-glycero-3-phosphoglycerol (n-C16:0) + H2O => Glycerophosphoglycerol + H+ + Hexadecanoate (n-C16:0) in the cytosol. Lysophospholipase L2 (2-acylglycerophosphoglycerol, n-C16:0), no gene assigned.
- Glycerophosphoglycerol + H2O => Glycerol + Glycerol 3-phosphate + H+ in the cytosol. Glycerophosphodiester phosphodiesterase (Glycerophosphoglycerol) (EC 3.1.4.46), encoded by WP_067584377.1.
- H2O + 1,2-didodecanoyl-sn-glycerol 3-phosphate => 1,2-Diacyl-sn-glycerol (didodecanoyl, n-C12:0) + Phosphate in the periplasm. Phosphatidate phosphatase (periplasmic, n-C12:0), no gene assigned.
- H2O + 1,2-ditetradecanoyl-sn-glycerol 3-phosphate => 1,2-Diacyl-sn-glycerol (ditetradecanoyl, n-C14:0) + Phosphate in the periplasm. Phosphatidate phosphatase (periplasmic, n-C14:0), no gene assigned.
- H2O + 1,2-dihexadecanoyl-sn-glycerol 3-phosphate => 1,2-Diacyl-sn-glycerol (dihexadecanoyl, n-C16:0) + Phosphate in the periplasm. Phosphatidate phosphatase (periplasmic, n-C16:0) (EC 3.1.3.4), no gene assigned.
- H2O + 1,2-dihexadec-9-enoyl-sn-glycerol 3-phosphate => 1,2-Diacyl-sn-glycerol (dihexadec-9-enoyl, n-C16:1) + Phosphate in the periplasm. Phosphatidate phosphatase (periplasmic, n-C16:1), no gene assigned.
- H2O + 1,2-dioctadecanoyl-sn-glycerol 3-phosphate => 1,2-Diacyl-sn-glycerol (dioctadecanoyl, n-C18:0) + Phosphate in the periplasm. Phosphatidate phosphatase (periplasmic, n-C18:0), no gene assigned.
- H2O + Phosphatidylglycerophosphate (dihexadecanoyl, n-C16:0) => Phosphatidylglycerol (dihexadecanoyl, n-C16:0) + Phosphate in the periplasm. Phosphatidylglycerol phosphate phosphatase (periplasm, n-C16:0) (EC 3.1.3.27), no gene assigned.
- H2O + Phosphatidylglycerol (dihexadecanoyl, n-C16:0) => 2-Acyl-sn-glycero-3-phosphoglycerol (n-C16:0) + H+ + Hexadecanoate (n-C16:0) in the periplasm. Phospholipase A1 (phosphatidylglycerol, n-C16:0) (periplasm), no gene assigned.
- H2O + 1,2-ditetradec-7-enoyl-sn-glycerol 3-phosphate => 2-tetradec-7-enoyl-sn-glycerol 3-phosphate + Tetradecenoate (n-C14:1) in the periplasm. Phospholipase A1 (phosphatidate, n-C14:1) (periplasm) (EC 3.1.1.32), no gene assigned.
- H2O + Phosphatidylethanolamine (didodecanoyl, n-C12:0) => 2-Acyl-sn-glycero-3-phosphoethanolamine (n-C12:0) + Dodecanoate (n-C12:0) + H+ in the periplasm. Phospholipase A1 (phosphatidylethanolamine, n-C12:0) (periplasm), no gene assigned.
- H2O + Phosphatidylethanolamine (ditetradecanoyl, n-C14:0) => 2-Acyl-sn-glycero-3-phosphoethanolamine (n-C14:0) + H+ + Tetradecanoate (n-C14:0) in the periplasm. Phospholipase A1 (phosphatidylethanolamine, n-C14:0) (periplasm), no gene assigned.
- H2O + Phosphatidylethanolamine (ditetradec-7-enoyl, n-C14:1) => 2-Acyl-sn-glycero-3-phosphoethanolamine (n-C14:1) + H+ + Tetradecenoate (n-C14:1) in the periplasm. Phospholipase A1 (phosphatidylethanolamine, n-C14:1) (periplasm), no gene assigned.
- H2O + Phosphatidylethanolamine (dihexadecanoyl, n-C16:0) => 2-Acyl-sn-glycero-3-phosphoethanolamine (n-C16:0) + H+ + Hexadecanoate (n-C16:0) in the periplasm. Phospholipase A1 (phosphatidylethanolamine, n-C16:0) (periplasm) (EC 3.1.1.32), no gene assigned.
- H2O + Phosphatidylethanolamine (dihexadec-9enoyl, n-C16:1) => 2-Acyl-sn-glycero-3-phosphoethanolamine (n-C16:1) + H+ + Hexadecenoate (n-C16:1) in the periplasm. Phospholipase A1 (phosphatidylethanolamine, n-C16:1) (periplasm), no gene assigned.
- H2O + Phosphatidylethanolamine (dioctadecanoyl, n-C18:0) => 2-Acyl-sn-glycero-3-phosphoethanolamine (n-C18:0) + H+ + Octadecanoate (n-C18:0) in the periplasm. Phospholipase A1 (phosphatidylethanolamine, n-C18:0) (periplasm) (EC 3.1.1.32), no gene assigned.
- H2O + Phosphatidylethanolamine (dioctadec-11-enoyl, n-C18:1) => 2-Acyl-sn-glycero-3-phosphoethanolamine (n-C18:1) + H+ + Octadecenoate (n-C18:1) in the periplasm. Phospholipase A1 (phosphatidylethanolamine, n-C18:1) (periplasm), no gene assigned.
- H2O + Phosphatidylglycerol (didodecanoyl, n-C12:0) => 2-Acyl-sn-glycero-3-phosphoglycerol (n-C12:0) + Dodecanoate (n-C12:0) + H+ in the periplasm. Phospholipase A1 (phosphatidylglycerol, n-C12:0) (periplasm), no gene assigned.
- H2O + Phosphatidylglycerol (ditetradecanoyl, n-C14:0) => 2-Acyl-sn-glycero-3-phosphoglycerol (n-C14:0) + H+ + Tetradecanoate (n-C14:0) in the periplasm. Phospholipase A1 (phosphatidylglycerol, n-C14:0) (periplasm), no gene assigned.
- H2O + Phosphatidylglycerol (ditetradec-7-enoyl, n-C14:1) => 2-Acyl-sn-glycero-3-phosphoglycerol (n-C14:1) + H+ + Tetradecenoate (n-C14:1) in the periplasm. Phospholipase A1 (phosphatidylglycerol, n-C14:1) (periplasm), no gene assigned.
- H2O + Phosphatidylglycerol (dihexadec-9-enoyl, n-C16:1) => 2-Acyl-sn-glycero-3-phosphoglycerol (n-C16:1) + H+ + Hexadecenoate (n-C16:1) in the periplasm. Phospholipase A1 (phosphatidylglycerol, n-C16:1) (periplasm), no gene assigned.
- H2O + Phosphatidylglycerol (dioctadecanoyl, n-C18:0) => 2-Acyl-sn-glycero-3-phosphoglycerol (n-C18:0) + H+ + Octadecanoate (n-C18:0) in the periplasm. Phospholipase A1 (phosphatidylglycerol, n-C18:0) (periplasm), no gene assigned.
- H2O + Phosphatidylglycerol (dioctadec-11-enoyl, n-C18:1) => 2-Acyl-sn-glycero-3-phosphoglycerol (n-C18:1) + H+ + Octadecenoate (n-C18:1) in the periplasm. Phospholipase A1 (phosphatidylglycerol, n-C18:1) (periplasm), no gene assigned.
- H2O + 1,2-dioctadec-11-enoyl-sn-glycerol 3-phosphate => 1-octadec-11-enoyl-sn-glycerol 3-phosphate + H+ + Octadecenoate (n-C18:1) in the periplasm. Phospholipase A2 (phosphatidate, n-C18:1) (periplasm), no gene assigned.
- 1-octadec-11-enoyl-sn-glycerol 3-phosphate + H2O => Glycerol 3-phosphate + H+ + Octadecenoate (n-C18:1) in the periplasm. Lysophospholipase L1 (2-acylglycerophosphotidate, n-C18:1) (periplasm), no gene assigned.
- H2O + Cdp diacylglycerol (C16:0, C19:0) => CMP + 2 H+ + 1,2-sn-glycerol 3-phosphate in the cytosol. CDP-Diacylglycerol pyrophostatase (C16:0, C19:0), no gene assigned.
- CTP + H+ + 1,2-sn-glycerol 3-phosphate => Diphosphate + Cdp diacylglycerol (C16:0, C19:0) in the cytosol. CDP-diacylglycerol synthetase (C16:0, C19:0), encoded by WP_082871801.1.
- H2O + Cdp diacylglycerol (C19:0, C19:0) => CMP + 2 H+ + 1,2-sn-glycerol 3-phosphate in the cytosol. CDAPPA190, no gene assigned.
- CTP + H+ + 1,2-sn-glycerol 3-phosphate => Diphosphate + Cdp diacylglycerol (C19:0, C19:0) in the cytosol. DASYN190190, encoded by WP_082871801.1.

Genes: WP_067576976.1, WP_067594540.1, WP_067591796.1, WP_082870808.1, WP_067584586.1, WP_067587937.1, WP_082871757.1, WP_067586521.1, WP_082871801.1, WP_082871129.1, WP_067578538.1, WP_067581814.1, WP_067583909.1, WP_067577406.1, WP_067579656.1, WP_067584377.1, WP_067596115.1, WP_067591349.1, WP_067595965.1, WP_082871811.1, WP_067578103.1, WP_067595025.1, WP_082871433.1, CRH09_RS37530